Phosphotransferase system (PTS) - Acetivibrio thermocellus ATCC 27405
KEGG pathway cth02060
Organism: Acetivibrio thermocellus ATCC 27405 (Prokaryotes > Bacteria > Clostridia > Acetivibrio)
Projected from a reference pathway through KEGG orthologs, so not all of it need apply to this organism.
Class: Environmental Information Processing > Membrane transport

[Interactions and regulation (reference wiring, genes placed by orthology)]
* Cthe_2736 [ptsI] activates Cthe_0117 [ptsH]/Cthe_0149 [ptsH]/Cthe_2735 [ptsH] by phosphorylation.

[Genes]
* Cthe_2736: phosphoenolpyruvate-protein phosphotransferase [K08483; EC 2.7.3.9]
* Cthe_0117: Phosphotransferase system, phosphocarrier protein HPr [K02784]
* Cthe_0149: HPrNtr domain-containing protein [K02784]
* Cthe_2735: Phosphotransferase system, phosphocarrier protein HPr [K02784]
